One subsystem of Komagataella_pastoris (Yeast-Species-GEMs, models), a genome-scale metabolic model of Komagataella pastoris: 20 reactions and 21 genes.

reaction | equation | compartment | EC | gene rule | PMID
D-fructose 1-phosphate D-glyceraldehyde-3-phosphate-lyase | D-fructose 1-phosphate <=> D-glyceraldehyde + dihydroxyacetone phosphate | cytoplasm | 4.1.2.13 | PAS_chr1-1_0072 or PAS_chr1-1_0319 | -
fructose-bisphosphate aldolase | D-fructose 1,6-bisphosphate <=> dihydroxyacetone phosphate + glyceraldehyde 3-phosphate | cytoplasm | 4.1.2.13 | PAS_chr1-1_0072 or PAS_chr1-1_0319 | -
sedoheptulose 1,7-bisphosphate D-glyceraldehyde-3-phosphate-lyase | sedoheptulose 1,7-bisphosphate <=> D-erythrose 4-phosphate + dihydroxyacetone phosphate | cytoplasm | 4.1.2.13 | PAS_chr1-1_0072 or PAS_chr1-1_0319 | -
transaldolase | glyceraldehyde 3-phosphate + sedoheptulose 7-phosphate <=> D-erythrose 4-phosphate + D-fructose 6-phosphate | cytoplasm | 2.2.1.2 | PAS_chr2-2_0337 | -
transketolase 2 | D-erythrose 4-phosphate + D-xylulose 5-phosphate <=> D-fructose 6-phosphate + glyceraldehyde 3-phosphate | cytoplasm | 2.2.1.1 | PAS_chr3_0834 or PAS_chr3_0834 or PAS_chr1-4_0150 | -
glucose-6-phosphate isomerase | D-glucose 6-phosphate <=> D-fructose 6-phosphate | cytoplasm | 5.3.1.9 | PAS_chr3_0456 | -
phosphofructokinase | ATP + D-fructose 6-phosphate => ADP + D-fructose 1,6-bisphosphate + H+ | cytoplasm | 2.7.1.11 | PAS_chr2-1_0402 or PAS_chr1-4_0047 | -
fructose-bisphosphatase | D-fructose 1,6-bisphosphate + H2O => D-fructose 6-phosphate + phosphate | cytoplasm | 3.1.3.11 | PAS_chr3_0868 | -
transketolase 1 | D-xylulose 5-phosphate + ribose-5-phosphate <=> glyceraldehyde 3-phosphate + sedoheptulose 7-phosphate | cytoplasm | 2.2.1.1 | PAS_chr3_0834 or PAS_chr3_0834 or PAS_chr1-4_0150 | -
phosphofructokinase (s7p) | ATP + sedoheptulose 7-phosphate => ADP + H+ + sedoheptulose 1,7-bisphosphate | cytoplasm | 2.7.1.11 | PAS_chr2-1_0402 or PAS_chr1-4_0047 | -
deoxyribokinase | 2-deoxy-D-ribose + ATP => 2-deoxy-D-ribose 5-phosphate + ADP + H+ | cytoplasm | 2.7.1.15 | PAS_chr3_0604 | -
glucose 6-phosphate dehydrogenase | D-glucose 6-phosphate + NADP(+) => 6-O-phosphono-D-glucono-1,5-lactone + H+ + NADPH | cytoplasm | 1.1.1.49 | PAS_chr2-1_0309 | -
6-phosphogluconolactonase | 6-O-phosphono-D-glucono-1,5-lactone + H2O => 6-phospho-D-gluconate + H+ | cytoplasm | 3.1.1.31 | PAS_chr3_1126 | -
phosphogluconate dehydrogenase | 6-phospho-D-gluconate + NADP(+) => carbon dioxide + D-ribulose 5-phosphate + NADPH | cytoplasm | 1.1.1.44 | PAS_chr3_0277 | -
ribose-5-phosphate isomerase | D-ribulose 5-phosphate <=> ribose-5-phosphate | cytoplasm | 5.3.1.6 | PAS_chr4_0213 | -
phosphopentomutase | alpha-D-ribose 1-phosphate(2-) <=> ribose-5-phosphate | cytoplasm | 5.4.2.2, 5.4.2.7 | PAS_chr1-4_0264 or PAS_chr2-1_0772 | -
phosphoribosylpyrophosphate synthetase | ATP + ribose-5-phosphate => AMP + H+ + PRPP | cytoplasm | 2.7.6.1 | (PAS_chr1-1_0006 and PAS_chr1-1_0436) or (PAS_chr1-1_0006 and PAS_chr3_0062) or (PAS_chr1-1_0436 and PAS_chr2-2_0174) | -
ribulose 5-phosphate 3-epimerase | D-ribulose 5-phosphate <=> D-xylulose 5-phosphate | cytoplasm | 5.1.3.1 | PAS_chr3_0442 | -
phosphoglucomutase | D-glucose 6-phosphate <=> D-glucose 1-phosphate | cytoplasm | 5.4.2.2 | PAS_chr1-4_0264 | -
ribokinase | ATP + D-ribose => ADP + H+ + ribose-5-phosphate | cytoplasm | 2.7.1.15 | PAS_chr3_0604 | -

Genes: PAS_chr3_1126, PAS_chr1-1_0072, PAS_chr1-1_0319, PAS_chr3_0604, PAS_chr3_0868, PAS_chr2-1_0309, PAS_chr3_0456, PAS_chr2-1_0402, PAS_chr1-4_0047, PAS_chr1-4_0264, PAS_chr3_0277, PAS_chr2-1_0772, PAS_chr1-1_0006, PAS_chr1-1_0436, PAS_chr3_0062, PAS_chr2-2_0174, PAS_chr4_0213, PAS_chr3_0442, PAS_chr2-2_0337, PAS_chr3_0834, PAS_chr1-4_0150

Subsystem: Pentose phosphate pathway